A KEGG organism pathway
Organism: Sediminicola sp. YIK13 (Prokaryotes > Bacteria > Bacteroidota > Sediminicola)
Genes are placed on KEGG's reference pathway by orthology. The organism may not use every step.

[Reaction sequence 1]
(1) Pyruvate + Thiamin diphosphate => 2-(alpha-Hydroxyethyl)thiamine diphosphate. Pyruvate + Thiamin diphosphate <=> 2-(alpha-Hydroxyethyl)thiamine diphosphate + CO2 (R00014, EC 1.2.4.1). Catalysed by pyruvate dehydrogenase E1 component subunit alpha: SB49_09035; pyruvate dehydrogenase E1 component subunit beta: SB49_15150.
(2) 2-(alpha-Hydroxyethyl)thiamine diphosphate + Enzyme N6-(lipoyl)lysine <=> [Dihydrolipoyllysine-residue acetyltransferase] S-acetyldihydrolipoyllysine + Thiamin diphosphate (R03270, EC 1.2.4.1). Catalysed by pyruvate dehydrogenase E1 component subunit alpha: SB49_09035; pyruvate dehydrogenase E1 component subunit beta: SB49_15150.
(3) [Dihydrolipoyllysine-residue acetyltransferase] S-acetyldihydrolipoyllysine => Acetyl-CoA + Enzyme N6-(dihydrolipoyl)lysine. Acetyl-CoA + Enzyme N6-(dihydrolipoyl)lysine <=> CoA + [Dihydrolipoyllysine-residue acetyltransferase] S-acetyldihydrolipoyllysine (R02569, EC 2.3.1.12). Catalysed by pyruvate dehydrogenase E2 component (dihydrolipoyllysine-residue acetyltransferase): SB49_09030.
* Alternative to steps 1-3: Pyruvate => Acetyl-CoA. Pyruvate + CoA + NAD+ <=> Acetyl-CoA + CO2 + NADH + H+ (R00209, EC 1.2.1.104). Catalysed by pyruvate dehydrogenase E1 component subunit alpha: SB49_09035; pyruvate dehydrogenase E1 component subunit beta: SB49_15150; dihydrolipoyl dehydrogenase: SB49_01850, SB49_03345; pyruvate dehydrogenase E2 component (dihydrolipoyllysine-residue acetyltransferase): SB49_09030.
(4) Enzyme N6-(dihydrolipoyl)lysine <=> Enzyme N6-(lipoyl)lysine. Enzyme N6-(dihydrolipoyl)lysine + NAD+ <=> Enzyme N6-(lipoyl)lysine + NADH + H+ (R07618, EC 1.8.1.4). Catalysed by dihydrolipoyl dehydrogenase: SB49_01850, SB49_03345.

[Reaction sequence 2]
(1) Octanoyl-[acp] => [Lipoyl-carrier protein E2]-N6-octanoyl-L-lysine. Octanoyl-[acp] + Lipoyl-carrier protein E2 <=> [Lipoyl-carrier protein E2]-N6-octanoyl-L-lysine + Acyl-carrier protein (R12427, EC 2.3.1.181). Catalysed by lipoyl(octanoyl) transferase: SB49_09215.
(2) [Lipoyl-carrier protein E2]-N6-octanoyl-L-lysine => Enzyme N6-(dihydrolipoyl)lysine. [Lipoyl-carrier protein E2]-N6-octanoyl-L-lysine + [Fe-S] cluster scaffold protein carrying a [4Fe-4S]2+ cluster + 2 S-Adenosyl-L-methionine + 2 Reduced [2Fe-2S] ferredoxin + 8 H+ <=> Enzyme N6-(dihydrolipoyl)lysine + [Fe-S] cluster scaffold protein + 2 Hydrogen sulfide + 4 Fe2+ + 2 L-Methionine + 2 5'-Deoxyadenosine + 2 Oxidized [2Fe-2S] ferredoxin (R12423, EC 2.8.1.8). Catalysed by lipoyl synthase: SB49_00620.
(3) From the substrate of step 1: Octanoyl-[acp] => [Glycine cleavage system H]-N6-octanoyl-L-lysine. Octanoyl-[acp] + Glycine cleavage system H <=> [Glycine cleavage system H]-N6-octanoyl-L-lysine + Acyl-carrier protein (R12428, EC 2.3.1.181). Catalysed by lipoyl(octanoyl) transferase: SB49_09215.
(4) [Glycine cleavage system H]-N6-octanoyl-L-lysine => Dihydrolipoylprotein. [Glycine cleavage system H]-N6-octanoyl-L-lysine + [Fe-S] cluster scaffold protein carrying a [4Fe-4S]2+ cluster + 2 S-Adenosyl-L-methionine + 2 Reduced [2Fe-2S] ferredoxin + 8 H+ <=> Dihydrolipoylprotein + [Fe-S] cluster scaffold protein + 2 Hydrogen sulfide + 4 Fe2+ + 2 L-Methionine + 2 5'-Deoxyadenosine + 2 Oxidized [2Fe-2S] ferredoxin (R12424, EC 2.8.1.8). Catalysed by lipoyl synthase: SB49_00620.

[Reaction sequence 3]
(1) Glycine + Lipoylprotein <=> [Protein]-S8-aminomethyldihydrolipoyllysine + CO2 (R03425, EC 1.4.4.2). Catalysed by glycine cleavage system P protein (glycine dehydrogenase): SB49_08970.
(2) [Protein]-S8-aminomethyldihydrolipoyllysine + Tetrahydrofolate <=> Dihydrolipoylprotein + 5,10-Methylenetetrahydrofolate + Ammonia (R04125, EC 2.1.2.10). Catalysed by glycine cleavage system T protein (aminomethyltransferase): SB49_02090.
(3) Dihydrolipoylprotein <=> Lipoylprotein. Dihydrolipoylprotein + NAD+ <=> Lipoylprotein + NADH + H+ (R03815, EC 1.8.1.4). Catalysed by dihydrolipoyl dehydrogenase: SB49_01850, SB49_03345.
(4) From the substrate of step 2: Glycine + Tetrahydrofolate => Ammonia + 5,10-Methylenetetrahydrofolate. Glycine + Tetrahydrofolate + NAD+ <=> 5,10-Methylenetetrahydrofolate + Ammonia + CO2 + NADH + H+ (R01221, EC 1.4.1.27). Catalysed by glycine cleavage system P protein (glycine dehydrogenase): SB49_08970; dihydrolipoyl dehydrogenase: SB49_01850, SB49_03345; glycine cleavage system T protein (aminomethyltransferase): SB49_02090; glycine cleavage system H protein: SB49_14740.

[Further reactions]
* 2-Oxoglutarate + Thiamin diphosphate => 3-Carboxy-1-hydroxypropyl-ThPP. 2-Oxoglutarate + Thiamin diphosphate <=> 3-Carboxy-1-hydroxypropyl-ThPP + CO2 (R00621, EC 1.2.4.2). Catalysed by 2-oxoglutarate dehydrogenase E1 component: SB49_14465.
* 3-Carboxy-1-hydroxypropyl-ThPP + Enzyme N6-(lipoyl)lysine <=> [Dihydrolipoyllysine-residue succinyltransferase] S-succinyldihydrolipoyllysine + Thiamin diphosphate (R03316, EC 1.2.4.2). Catalysed by 2-oxoglutarate dehydrogenase E1 component: SB49_14465.
* Links Thiamin diphosphate + 3-Methyl-2-oxobutanoic acid and 2-Methyl-1-hydroxypropyl-ThPP. 3-Methyl-2-oxobutanoic acid + Thiamin diphosphate <=> 2-Methyl-1-hydroxypropyl-ThPP + CO2 (R07599, EC 1.2.4.4). Catalysed by 2-oxoisovalerate dehydrogenase E1 component: SB49_03740.
* Links 2-Methyl-1-hydroxypropyl-ThPP + Enzyme N6-(lipoyl)lysine and Thiamin diphosphate + [Dihydrolipoyllysine-residue (2-methylpropanoyl)transferase] S-(2-methylpropanoyl)dihydrolipoyllysine. 2-Methyl-1-hydroxypropyl-ThPP + Enzyme N6-(lipoyl)lysine <=> [Dihydrolipoyllysine-residue (2-methylpropanoyl)transferase] S-(2-methylpropanoyl)dihydrolipoyllysine + Thiamin diphosphate (R07600, EC 1.2.4.4). Catalysed by 2-oxoisovalerate dehydrogenase E1 component: SB49_03740.
* Links Thiamin diphosphate + 4-Methyl-2-oxopentanoate and 3-Methyl-1-hydroxybutyl-ThPP. 4-Methyl-2-oxopentanoate + Thiamin diphosphate <=> 3-Methyl-1-hydroxybutyl-ThPP + CO2 (R07601, EC 1.2.4.4). Catalysed by 2-oxoisovalerate dehydrogenase E1 component: SB49_03740.
* Links 3-Methyl-1-hydroxybutyl-ThPP + Enzyme N6-(lipoyl)lysine and Thiamin diphosphate + [Dihydrolipoyllysine-residue (2-methylpropanoyl)transferase] S-(3-methylbutanoyl)dihydrolipoyllysine. 3-Methyl-1-hydroxybutyl-ThPP + Enzyme N6-(lipoyl)lysine <=> [Dihydrolipoyllysine-residue (2-methylpropanoyl)transferase] S-(3-methylbutanoyl)dihydrolipoyllysine + Thiamin diphosphate (R07602, EC 1.2.4.4). Catalysed by 2-oxoisovalerate dehydrogenase E1 component: SB49_03740.
* Links Thiamin diphosphate + (S)-3-Methyl-2-oxopentanoic acid and 2-Methyl-1-hydroxybutyl-ThPP. (S)-3-Methyl-2-oxopentanoic acid + Thiamin diphosphate <=> 2-Methyl-1-hydroxybutyl-ThPP + CO2 (R07603, EC 1.2.4.4). Catalysed by 2-oxoisovalerate dehydrogenase E1 component: SB49_03740.
* Links 2-Methyl-1-hydroxybutyl-ThPP + Enzyme N6-(lipoyl)lysine and Thiamin diphosphate + [Dihydrolipoyllysine-residue (2-methylpropanoyl)transferase] S-(2-methylbutanoyl)dihydrolipoyllysine. 2-Methyl-1-hydroxybutyl-ThPP + Enzyme N6-(lipoyl)lysine <=> [Dihydrolipoyllysine-residue (2-methylpropanoyl)transferase] S-(2-methylbutanoyl)dihydrolipoyllysine + Thiamin diphosphate (R07604, EC 1.2.4.4). Catalysed by 2-oxoisovalerate dehydrogenase E1 component: SB49_03740.
* [Dihydrolipoyllysine-residue succinyltransferase] S-glutaryldihydrolipoyllysine => Enzyme N6-(dihydrolipoyl)lysine + Glutaryl-CoA. Glutaryl-CoA + Enzyme N6-(dihydrolipoyl)lysine <=> CoA + [Dihydrolipoyllysine-residue succinyltransferase] S-glutaryldihydrolipoyllysine (R02571, EC 2.3.1.61). Catalysed by 2-oxoglutarate dehydrogenase E2 component (dihydrolipoamide succinyltransferase): SB49_14470, SB49_01185.
* [Dihydrolipoyllysine-residue succinyltransferase] S-succinyldihydrolipoyllysine => Succinyl-CoA + Enzyme N6-(dihydrolipoyl)lysine. Succinyl-CoA + Enzyme N6-(dihydrolipoyl)lysine <=> CoA + [Dihydrolipoyllysine-residue succinyltransferase] S-succinyldihydrolipoyllysine (R02570, EC 2.3.1.61). Catalysed by 2-oxoglutarate dehydrogenase E2 component (dihydrolipoamide succinyltransferase): SB49_14470, SB49_01185.

The pathway described above: Lipoic acid metabolism - Sediminicola sp. YIK13
KEGG pathway syi00785
Class: Metabolism > Metabolism of cofactors and vitamins

[Modules complete in this genome]
* Glycine cleavage system (M00621)
* Pyruvate oxidation, pyruvate => acetyl-CoA (M00307)
* Lipoic acid biosynthesis, plants and bacteria, octanoyl-ACP => dihydrolipoyl-E2/H (M00881)
